A KEGG organism pathway
Organism: Bremerella sp. P1 (Prokaryotes > Bacteria > Planctomycetota > Bremerella)
Derived from the reference map by orthology, which does not show that the pathway is active here.

## Reaction sequence 1
1) 5-Phospho-alpha-D-ribose 1-diphosphate <=> 1-(5-Phospho-D-ribosyl)-ATP. 1-(5-Phospho-D-ribosyl)-ATP + Diphosphate <=> ATP + 5-Phospho-alpha-D-ribose 1-diphosphate (R01071, EC 2.4.2.17). Catalysed by ATP phosphoribosyltransferase: hisG (PSR63_21815).
2) 1-(5-Phospho-D-ribosyl)-ATP => Phosphoribosyl-AMP. 1-(5-Phospho-D-ribosyl)-ATP + H2O <=> Phosphoribosyl-AMP + Diphosphate (R04035, EC 3.6.1.31). Catalysed by phosphoribosyl-ATP pyrophosphohydrolase: PSR63_21810.
3) Phosphoribosyl-AMP => 5-(5-Phospho-D-ribosylaminoformimino)-1-(5-phosphoribosyl)-imidazole-4-carboxamide. Phosphoribosyl-AMP + H2O <=> 5-(5-Phospho-D-ribosylaminoformimino)-1-(5-phosphoribosyl)-imidazole-4-carboxamide (R04037, EC 3.5.4.19). Catalysed by phosphoribosyl-AMP cyclohydrolase: hisI (PSR63_19755).
4) 5-(5-Phospho-D-ribosylaminoformimino)-1-(5-phosphoribosyl)-imidazole-4-carboxamide <=> N-(5'-Phospho-D-1'-ribulosylformimino)-5-amino-1-(5''-phospho-D-ribosyl)-4-imidazolecarboxamide (R04640, EC 5.3.1.16). Catalysed by phosphoribosylformimino-5-aminoimidazole carboxamide ribotide isomerase: hisA (PSR63_03180), PSR63_07005.
5) N-(5'-Phospho-D-1'-ribulosylformimino)-5-amino-1-(5''-phospho-D-ribosyl)-4-imidazolecarboxamide => D-erythro-1-(Imidazol-4-yl)glycerol 3-phosphate. N-(5'-Phospho-D-1'-ribulosylformimino)-5-amino-1-(5''-phospho-D-ribosyl)-4-imidazolecarboxamide + L-Glutamine <=> D-erythro-1-(Imidazol-4-yl)glycerol 3-phosphate + 1-(5'-Phosphoribosyl)-5-amino-4-imidazolecarboxamide + L-Glutamate (R04558, EC 4.3.2.10). Catalysed by imidazole glycerol-phosphate synthase subunit HisF: hisF (PSR63_09185); imidazole glycerol-phosphate synthase subunit HisH: hisH (PSR63_03185).
6) D-erythro-1-(Imidazol-4-yl)glycerol 3-phosphate => 3-(Imidazol-4-yl)-2-oxopropyl phosphate. D-erythro-1-(Imidazol-4-yl)glycerol 3-phosphate <=> 3-(Imidazol-4-yl)-2-oxopropyl phosphate + H2O (R03457, EC 4.2.1.19). Catalysed by imidazoleglycerol-phosphate dehydratase: hisB (PSR63_03940).
7) 3-(Imidazol-4-yl)-2-oxopropyl phosphate <=> L-Histidinol phosphate. L-Histidinol phosphate + 2-Oxoglutarate <=> 3-(Imidazol-4-yl)-2-oxopropyl phosphate + L-Glutamate (R03243, EC 2.6.1.9). Catalysed by histidinol-phosphate aminotransferase: hisC (PSR63_03935).
8) L-Histidinol phosphate => L-Histidinol. L-Histidinol phosphate + H2O <=> L-Histidinol + Orthophosphate (R03013, EC 3.1.3.15). Catalysed by histidinol-phosphatase: hisN (PSR63_05640).
9) L-Histidinol => L-Histidinal. L-Histidinol + NAD+ <=> L-Histidinal + NADH + H+ (R03012, EC 1.1.1.23). Catalysed by histidinol dehydrogenase: hisD (PSR63_03930).
10) L-Histidinal => L-Histidine. L-Histidinal + H2O + NAD+ <=> L-Histidine + NADH + H+ (R01163, EC 1.1.1.23). Catalysed by histidinol dehydrogenase: hisD.

## Further reactions
* L-Histidine => Hercynine. L-Histidine + 3 S-Adenosyl-L-methionine + H+ <=> Hercynine + 3 S-Adenosyl-L-homocysteine (R01169, EC 2.1.1.44). Catalysed by L-histidine Nalpha-methyltransferase: egtD (PSR63_17635).
* Imidazole-4-acetaldehyde => Imidazole-4-acetate. Imidazole-4-acetaldehyde + NAD+ + H2O <=> Imidazole-4-acetate + NADH + H+ (R04065, EC 1.2.1.3). Catalysed by aldehyde dehydrogenase (NAD+): PSR63_21435, PSR63_24100.

Name of this pathway: Histidine metabolism - Bremerella sp. P1
KEGG pathway brem00340
Class: Metabolism > Amino acid metabolism

## Modules complete in this genome
* Histidine biosynthesis, PRPP => histidine (M00026)
